Exopolysaccharide biosynthesis - Sphingobium sp. TKS
KEGG pathway spht00543
Organism: Sphingobium sp. TKS (Prokaryotes > Bacteria > Alphaproteobacteria > Sphingobium)
Derived from the reference map by orthology, which does not show that the pathway is active here.
Class: Metabolism > Glycan biosynthesis and metabolism

[Genes]
K426_08480: exopolysaccharide biosynthesis polyprenyl glycosylphosphotransferase [K20997]
K426_13660: putative sugar transferase [K20997]
K426_14315: serine O-acetyltransferase [K00640; EC 2.3.1.30]
K426_15030: Serine O-acetyltransferase [K00640; EC 2.3.1.30]
K426_21199: Serine O-acetyltransferase [K00640; EC 2.3.1.30]
K426_21479: undecaprenyl-phosphate galactosephosphotransferase [K16566]
K426_13875: exopolysaccharide production protein ExoZ [K16568]
K426_25935: acyltransferase 3 [K16568]
